# Non-homologous end-joining - Erythranthe guttata (spotted monkey flower)
KEGG pathway egt03450
Organism: Erythranthe guttata (spotted monkey flower) (Eukaryotes > Plants > Eudicots > Lopseed family)
Derived from the reference map by orthology, which does not show that the pathway is active here.
Class: Genetic Information Processing > Replication and repair

Nonhomologous end joining (NHEJ) eliminates DNA double-strand breaks (DSBs) by direct ligation. NHEJ involves binding of the KU heterodimer to double-stranded DNA ends, recruitment of DNA-PKcs (MRX complex in yeast), processing of ends, and recruitment of the DNA ligase IV (LIG4)-XRCC4 complex, which brings about ligation. A recent study shows that bacteria accomplish NHEJ using just two proteins (Ku and DNA ligase), whereas eukaryotes require many factors. NHEJ repairs DSBs at all stages of the cell cycle, bringing about the ligation of two DNA DSBs without the need for sequence homology, and so is error-prone.

## Genes
- KU70 (105963162): ATP-dependent DNA helicase 2 subunit KU70 [K10884]
- KU80 (105963714): ATP-dependent DNA helicase 2 subunit KU80 [K10885]
- POL{LAMBDA} (105966552): DNA polymerase beta [K03512; EC 2.7.7.7, 4.2.99.-]
- ATLIG4 (105949977): DNA ligase 4 isoform X1 [K10777; EC 6.5.1.1]
- XRCC4 (105962886): DNA repair protein XRCC4 [K10886]
- RAD50 (105964520): DNA repair protein RAD50 [K10866; EC 3.6.-.-]
- MRE11 (105960486): double-strand break repair protein MRE11 isoform X1 [K10865]
- 105960186: flap endonuclease 1-like [K04799; EC 3.1.-.-]
- 105976694: flap endonuclease 1 [K04799; EC 3.1.-.-]
